Organism: Victivallis lenta. Proteins placed by automatic annotation (unreviewed entries).

Sub-pathway: FMN from riboflavin (ATP route)
Step 1 of 1: riboflavin kinase (EC 2.7.1.26); FAD synthase (EC 2.7.7.2). Genes: ribF (FYJ85_04450, A0A844G138)
  riboflavin + ATP = FMN + ADP + H(+) [RHEA:14357]
  FMN + ATP + H(+) = FAD + diphosphate [RHEA:17237]

Pathway: FMN biosynthesis (cofactor biosynthesis) in Victivallis lenta.
